One subsystem of EMBL GEMs Sphingobium phenoxybenzoativorans SC 3, a genome-scale metabolic model of Sphingobium phenoxybenzoativorans SC 3: 6 reactions and 6 genes.
The model file names no subsystems; reactions are grouped by the subsystem or pathway that their identifiers have in BiGG, VMH, KEGG or MetaCyc, so a group may be only a fragment of its pathway.

1. 4 hydroxyphenylacetate 3 monooxygenase nadh, EC 1.14.14.9
   H+ + NADH + O2 + 4-Hydroxyphenylacetate => H2O + NAD+ + 3-4-Dihydroxyphenylacetate  (cytosol)
   Genes: WP_070156439.1

2. 3 4 dihydroxyphenylacetate 2 3 dioxygenase, EC 1.13.11.15
   O2 + 3-4-Dihydroxyphenylacetate => H+ + 2-Hydroxy-5-carboxymethylmuconate-Semialdehyde  (cytosol)

3. 4 carboxy 2 hydroxymuconate 6 semialdehyde dehydrogenase, EC 1.2.1.60
   H2O + NAD+ + 2-Hydroxy-5-carboxymethylmuconate-Semialdehyde => 2 H+ + NADH + 5-Carboxymethyl-2-hydroxymuconate  (cytosol)
   Genes: WP_070151493.1

4. 5 carboxy 2 oxohept 3 enedioate decarboxylation
   H+ + 5-Carboxy-2-oxohept-3-enedioate => CO2 + 2-Hydroxyhepta-2-4-dienedioate  (cytosol)
   Genes: WP_070154114.1 or WP_070154521.1

5. 2hh24dd hydratase
   H2O + 2-Hydroxyhepta-2-4-dienedioate => 4-Hydroxy-2-ketopimelate  (cytosol)
   Genes: WP_070156809.1

6. 4h2kpi Lyase, EC 4.1.2.52
   4-Hydroxy-2-ketopimelate => Pyruvate + Succinic semialdehyde  (cytosol)
   Genes: WP_083276656.1

Genes: WP_070156809.1, WP_083276656.1, WP_070151493.1, WP_070156439.1, WP_070154114.1, WP_070154521.1

Subsystem: 4 hydroxyphenylacetate catabolism